Organism: Streptomyces argyrophylli. Proteins placed by automatic annotation (unreviewed entries).

Sub-pathway: L-serine from 3-phospho-D-glycerate
Step 1 of 3: phosphoglycerate dehydrogenase (EC 1.1.1.95); 2-oxoglutarate reductase (EC 1.1.1.399). Genes: HKX69_10105 (A0A6M4PH23)
  (2R)-3-phosphoglycerate + NAD(+) = 3-phosphooxypyruvate + NADH + H(+) [RHEA:12641]
  (R)-2-hydroxyglutarate + NAD(+) = 2-oxoglutarate + NADH + H(+) [RHEA:49612]
Step 2 of 3: phosphoserine transaminase (EC 2.6.1.52). Genes: serC (HKX69_19345, A0A6M4PLF0)
  O-phospho-L-serine + 2-oxoglutarate = 3-phosphooxypyruvate + L-glutamate [RHEA:14329]
  4-(phosphooxy)-L-threonine + 2-oxoglutarate = (R)-3-hydroxy-2-oxo-4-phosphooxybutanoate + L-glutamate [RHEA:16573]
Step 3 of 3: phosphoserine phosphatase (EC 3.1.3.3). Genes: serB (HKX69_27070, A0A6M4PRT1)
  O-phospho-D-serine + H2O = D-serine + phosphate [RHEA:24873]
  O-phospho-L-serine + H2O = L-serine + phosphate [RHEA:21208]

Pathway: L-serine biosynthesis (amino-acid biosynthesis) in Streptomyces argyrophylli.
